Phytoene biosynthesis in Rhodococcus spongiicola

Class: Carotenoid biosynthesis. Proteins placed by automatic annotation (unreviewed entries).

Other members. Genes: EF834_16870 (A0A3S3BG09)
